umbelliferone biosynthesis

Organism: Prunus avium
Source: SweetcherryCyc enzyme list, placed on PMN pathways by enzyme name (computationally predicted pathway/genome database)

Reactions in order:
1. 4-coumarate + coenzyme A + ATP => (E)-4-coumaroyl-CoA + AMP + diphosphate (EC 6.2.1.12; 4-COUMARATE--COA-LIGASE-RXN)
   enzyme: 4-coumarate--CoA ligase, encoded by PAV_SC0000636.1_G260.1.MK, PAV_SC0006281.1_G050.1.MK, PAV_SC0001124.1_G410.1.MK, PAV_SC0000359.1_G100.1.MK, PAV_SC0000367.1_G080.1.MK
2. (E)-4-coumaroyl-CoA + 2-oxoglutarate + dioxygen => 2,4-dihydroxycinnamoyl-CoA + succinate + CO2 (EC 1.14.11; RXN-12963)
   enzyme: 4-coumaroyl 2-hydroxylase, encoded by PAV_SC0000877.1_G300.1.BR, PAV_SC0001196.1_G1060.1.MK, PAV_SC0001196.1_G1070.1.BR, PAV_SC0001196.1_G1090.1.MK, PAV_SC0001196.1_G1100.1.MK, PAV_SC0001583.1_G430.1.MK
3. 2,4-dihydroxycinnamoyl-CoA => umbelliferone + coenzyme A (RXN-12965; spontaneous)

Genes (11): PAV_SC0000636.1_G260.1.MK, PAV_SC0006281.1_G050.1.MK, PAV_SC0001124.1_G410.1.MK, PAV_SC0000359.1_G100.1.MK, PAV_SC0000367.1_G080.1.MK, PAV_SC0000877.1_G300.1.BR, PAV_SC0001196.1_G1060.1.MK, PAV_SC0001196.1_G1070.1.BR, PAV_SC0001196.1_G1090.1.MK, PAV_SC0001196.1_G1100.1.MK, PAV_SC0001583.1_G430.1.MK

Identifier: PWY-6982
Pathway class: Coumarins Biosynthesis
Linked pathways: 4-coumarate -> phenylpropanoid biosynthesis, initial reactions
Evidence in the reference record: computational

Summary (from the reference record of this pathway):
Umbelliferone is a coumarin found in all higher plants and an important intermediate in the synthesis of more complex derivatives, such as poly-hydroxylated/methoxylated/prenylated coumarins, furanocoumarins and pyranocoumarins. Early tracer experiments performed with Anthoxanthum nitens (vanilla grass) and Melilotus officinalis [PMID 13805037] and with Lavandula angustifolia (lavender) [PMID 13873722] showed that cinnamate is incorporated into coumarin and 7-hydroxycoumarins and that para-hydroxylation was a prerequisite for ortho-hydroxylation. These observations lead to proposing that umbelliferone is formed after the ortho-hydroxylation of 4-coumarate that leads to synthesis of 2,4-dihydroxycinnamate, and that the latter is subsequently transformed into umbelliferone by the spontaneous closure of the lactone ring, which occurs under acidic or neutral conditions (reviewed in ). 4-coumaroyl 2'-hydroxylase, a 2-oxoglutarate-dependent dioxygenase enzyme that catalyzes this hydroxylation, was identified much later from the common rue, Ruta graveolens [PMID 22168819]. The purified enzyme could not accept 4-coumarate, but catalyzed the hydroxylation of the activated form 4-coumaroyl-CoA, producing 2,4-dihydroxycinnamate which undergoes spontaneous lactonization to form umbelliferone. The same enzyme can also hydroxylate 6'-hydroxyferuloyl-CoA, forming 6'-hydroxyferuloyl-CoA that lactonizes spontaneously to form scopoletin [PMID 22168819] (see scopoletin biosynthesis). and
